Cell wall organisation > cutin and suberin > cuticular lipid formation > monoacylglyceryl ester monomer biosynthesis > suberin sn-glycerol-3-phosphate acyltransferase
Miscanthus sinensis, MapMan bin assignment (PLAZA 5.0)

Identifier: 21.9.1.5.2
Parent bin: Cell wall organisation > cutin and suberin > cuticular lipid formation > monoacylglyceryl ester monomer biosynthesis

Genes assigned to this bin (2):
- Misin17G164800
- Misin16G162300
